Organism: Lotus japonicus
Source: MapMan bin assignment (MapMan store resource 543)

Genes assigned to this bin (6):
lotjagi2g1v0397300, lotjagi3g1v0502900, lotjagi2g1v0338700, lotjagi2g1v0191500, lotjagi4g1v0111000, lotjagi2g1v0010100

MapMan bin: Multi-process regulation > G-protein-dependent signalling > heterotrimeric G-protein complex > non-canonical component alpha (XLG)
Identifier: 27.9.2.2
Parent bin: Multi-process regulation > G-protein-dependent signalling > heterotrimeric G-protein complex
